MapMan bin: Protein homeostasis > ubiquitin-proteasome system > ubiquitin-fold protein conjugation > ubiquitin conjugation (ubiquitylation) > polyubiquitination > Ubc13-Uev1 conjugating E2 complex
Species: Tripterygium wilfordii
Database: MapMan bin assignment (PLAZA 5.0)
Identifier: 19.2.2.1.5.1
Parent bin: Protein homeostasis > ubiquitin-proteasome system > ubiquitin-fold protein conjugation > ubiquitin conjugation (ubiquitylation) > polyubiquitination
Child terms with annotated genes: Protein homeostasis > ubiquitin-proteasome system > ubiquitin-fold protein conjugation > ubiquitin conjugation (ubiquitylation) > polyubiquitination > Ubc13-Uev1 conjugating E2 complex > component Ubc13 (4); Protein homeostasis > ubiquitin-proteasome system > ubiquitin-fold protein conjugation > ubiquitin conjugation (ubiquitylation) > polyubiquitination > Ubc13-Uev1 conjugating E2 complex > component Uev1 (6)

Protein homeostasis > ubiquitin-proteasome system > ubiquitin-fold protein conjugation > ubiquitin conjugation (ubiquitylation) > polyubiquitination > Ubc13-Uev1 conjugating E2 complex > component Ubc13 (4):
TWI15G0609, TWI31G1409, TWI75G1006, TWI79G0086

Protein homeostasis > ubiquitin-proteasome system > ubiquitin-fold protein conjugation > ubiquitin conjugation (ubiquitylation) > polyubiquitination > Ubc13-Uev1 conjugating E2 complex > component Uev1 (6):
- TWI53G1502
- TWI53G1632
- TWI74G0051
- TWI74G1500
- TWI77G0182
- TWI77G0265
